MapMan bin: Amino acid metabolism > degradation > branched-chain amino acid > acyl-CoA dehydrogenase oxidation > ETF electron transfer flavoprotein heterodimer > subunit alpha
Species: Aegilops tauschii
Database: MapMan bin assignment (PLAZA 5.0)
Identifier: 4.2.7.8.1.1
Parent bin: Amino acid metabolism > degradation > branched-chain amino acid > acyl-CoA dehydrogenase oxidation > ETF electron transfer flavoprotein heterodimer

Genes assigned to this bin (1):
- AET5Gv21149300
